1,4-dihydroxy-2-naphthoate biosynthesis in Bacillus taeanensis

Class: Quinol/quinone metabolism. Proteins placed by automatic annotation (unreviewed entries).

Sub-pathway: 1,4-dihydroxy-2-naphthoate from chorismate
Step 1 of 7: isochorismate synthase (EC 5.4.4.2). Genes: menF (DS031_00855, A0A366XYV1)
  chorismate = isochorismate [RHEA:18985]
Step 2 of 7: 2-succinyl-5-enolpyruvyl-6-hydroxy-3-cyclohexene-1-carboxylic-acid synthase (EC 2.2.1.9). Genes: menD (DS031_00850, A0A366Y2L9)
  isochorismate + 2-oxoglutarate + H(+) = 5-enolpyruvoyl-6-hydroxy-2-succinyl-cyclohex-3-ene-1-carboxylate + CO2 [RHEA:25593]
Step 3 of 7: 2-succinyl-6-hydroxy-2,4-cyclohexadiene-1-carboxylate synthase (EC 4.2.99.20). Genes: menH (DS031_00845, A0A366Y542)
  5-enolpyruvoyl-6-hydroxy-2-succinyl-cyclohex-3-ene-1-carboxylate = (1R,6R)-6-hydroxy-2-succinyl-cyclohexa-2,4-diene-1-carboxylate + pyruvate [RHEA:25597]
Step 4 of 7: o-succinylbenzoate synthase (EC 4.2.1.113). Genes: menC (DS031_00830, A0A366Y0F6)
  (1R,6R)-6-hydroxy-2-succinyl-cyclohexa-2,4-diene-1-carboxylate = 2-succinylbenzoate + H2O [RHEA:10196]
Step 5 of 7: o-succinylbenzoate--CoA ligase (EC 6.2.1.26). Genes: menE (DS031_00835, A0A366Y2U6)
  2-succinylbenzoate + ATP + CoA = 2-succinylbenzoyl-CoA + AMP + diphosphate [RHEA:17009]
Step 6 of 7: 1,4-dihydroxy-2-naphthoyl-CoA synthase (EC 4.1.3.36). Genes: menB (DS031_00840, A0A366XY44)
  2-succinylbenzoyl-CoA + H(+) = 1,4-dihydroxy-2-naphthoyl-CoA + H2O [RHEA:26562]
